One subsystem of AGORA2 Prevotella nanceiensis DSM 19126, a genome-scale metabolic model of Prevotella nanceiensis DSM 19126, version 2.01: 194 reactions.
Reactions are grouped by the subsystem they have in other AGORA2 strains.

1. meso-2,6-Diaminoheptanedioate diffusion extracellular to periplasm
   meso-2,6-Diaminoheptanedioate [extracellular] ⇌ meso-2,6-Diaminoheptanedioate [periplasm]

2. M-diaminopimelic acid ABC transport, periplasmatic
   meso-2,6-Diaminoheptanedioate [periplasm] + ATP [cytoplasm] + H2O [cytoplasm] → meso-2,6-Diaminoheptanedioate [cytoplasm] + ADP [cytoplasm] + H+ [cytoplasm] + phosphate [cytoplasm]

3. 2-Demethylmenaquinone 8 diffusion extracellular to periplasm
   2-Demethylmenaquinone 8 [extracellular] ⇌ 2-Demethylmenaquinone 8 [periplasm]

4. 2-Demethylmenaquinone 8 uptake via ABC transporter, periplasmatic
   2-Demethylmenaquinone 8 [periplasm] + ATP [cytoplasm] + H2O [cytoplasm] → 2-Demethylmenaquinone 8 [cytoplasm] + ADP [cytoplasm] + H+ [cytoplasm] + phosphate [cytoplasm]

5. 4-Aminobenzoate diffusion extracellular to periplasm
   4-Aminobenzoate [extracellular] ⇌ 4-Aminobenzoate [periplasm]

6. 4-aminobenzoic acid transport via proton symport, periplasmatic
   4-Aminobenzoate [periplasm] + H+ [periplasm] → 4-Aminobenzoate [cytoplasm] + H+ [cytoplasm]

7. acetate diffusion extracellular to periplasm
   Acetate [extracellular] ⇌ Acetate [periplasm]

8. acetate transporter, periplasmatic
   Acetate [periplasm] ⇌ Acetate [cytoplasm]

9. Adenosine diffusion extracellular to periplasm
   Adenosine [extracellular] ⇌ Adenosine [periplasm]

10. Adenosine Transport Cnt3, periplasmatic
   Adenosine [periplasm] + H+ [periplasm] ⇌ Adenosine [cytoplasm] + H+ [cytoplasm]

11. Adenosylcobalamin diffusion extracellular to periplasm
   Adenosylcobalamin [extracellular] ⇌ Adenosylcobalamin [periplasm]

12. Adenosylcobalamin transport via ABC system, periplasmatic
   Adenosylcobalamin [periplasm] + ATP [cytoplasm] + H2O [cytoplasm] → Adenosylcobalamin [cytoplasm] + ADP [cytoplasm] + H+ [cytoplasm] + phosphate [cytoplasm]

13. L-alanine diffusion extracellular to periplasm
   L-alanine [extracellular] ⇌ L-alanine [periplasm]

14. L-Alanine Reversible Transport via Proton Symport, periplasmatic
   L-alanine [periplasm] + H+ [periplasm] ⇌ L-alanine [cytoplasm] + H+ [cytoplasm]

15. L-arginine diffusion extracellular to periplasm
   L-arginine [extracellular] ⇌ L-arginine [periplasm]

16. L arginine transport in via proton symport, periplasmatic
   L-arginine [periplasm] + H+ [periplasm] → L-arginine [cytoplasm] + H+ [cytoplasm]

17. Brivudine diffusion extracellular to periplasm
   Brivudine [extracellular] ⇌ Brivudine [periplasm]

18. Brivudine transport in via proton symport, periplasmatic
   Brivudine [periplasm] + H+ [periplasm] → Brivudine [cytoplasm] + H+ [cytoplasm]

19. (E)-5-(2-Bromovinyl)Uracil export, periplasmatic
   (E)-5-(2-Bromovinyl)Uracil [cytoplasm] → (E)-5-(2-Bromovinyl)Uracil [periplasm]

20. (E)-5-(2-Bromovinyl)Uracil diffusion extracellular to periplasm
   (E)-5-(2-Bromovinyl)Uracil [extracellular] ⇌ (E)-5-(2-Bromovinyl)Uracil [periplasm]

21. calcium(2+) diffusion extracellular to periplasm, EC 3.6.3.8
   calcium(2+) [extracellular] ⇌ calcium(2+) [periplasm]

22. Calcium transport via proton antiport, irreversible, periplasmatic
   calcium(2+) [periplasm] + H+ [cytoplasm] → calcium(2+) [cytoplasm] + H+ [periplasm]

23. Cob(I)alamin diffusion extracellular to periplasm
   Cob(I)alamin [extracellular] ⇌ Cob(I)alamin [periplasm]

24. Cob(1)alamin transport via ABC system, periplasmatic, EC 3.6.3.33
   ATP [cytoplasm] + Cob(I)alamin [periplasm] + H2O [cytoplasm] → ADP [cytoplasm] + Cob(I)alamin [cytoplasm] + H+ [cytoplasm] + phosphate [cytoplasm]

25. Cob(II)alamin diffusion extracellular to periplasm
   Cob(II)alamin [extracellular] ⇌ Cob(II)alamin [periplasm]

26. Cob(II)alamin transport via ABC system, periplasmatic
   ATP [cytoplasm] + Cob(II)alamin [periplasm] + H2O [cytoplasm] → ADP [cytoplasm] + Cob(II)alamin [cytoplasm] + H+ [cytoplasm] + phosphate [cytoplasm]

27. cadmium transport out via ABC system, periplasmatic
   ATP [cytoplasm] + Cadmium [cytoplasm] + H2O [cytoplasm] → ADP [cytoplasm] + Cadmium [periplasm] + H+ [cytoplasm] + phosphate [cytoplasm]

28. Cadmium diffusion extracellular to periplasm
   Cadmium [extracellular] ⇌ Cadmium [periplasm]

29. L-cysteinylglycine diffusion extracellular to periplasm
   L-cysteinylglycine [extracellular] ⇌ L-cysteinylglycine [periplasm]

30. Cys-Gly Transport in via Proton Symport, periplasmatic
   L-cysteinylglycine [periplasm] + 2 H+ [periplasm] → L-cysteinylglycine [cytoplasm] + 2 H+ [cytoplasm]

31. Chloride diffusion extracellular to periplasm
   Chloride [extracellular] ⇌ Chloride [periplasm]

32. Major Facilitator(MFS) TCDB:2.A.1.14.6, periplasmatic
   Chloride [periplasm] ⇌ Chloride [cytoplasm]

33. carbon dioxide diffusion extracellular to periplasm
   CO2 [extracellular] ⇌ CO2 [periplasm]

34. CO2 Transporter via Diffusion, periplasmatic
   CO2 [periplasm] ⇌ CO2 [cytoplasm]

35. Co2+ diffusion extracellular to periplasm
   Co2+ [extracellular] ⇌ Co2+ [periplasm]

36. Cobalt transport via ABC system, periplasmatic
   ATP [cytoplasm] + Co2+ [periplasm] + H2O [cytoplasm] → ADP [cytoplasm] + Co2+ [cytoplasm] + H+ [cytoplasm] + phosphate [cytoplasm]

37. chromate transport out via proton antiport, periplasmatic
   chromate [cytoplasm] + H+ [periplasm] ⇌ chromate [periplasm] + H+ [cytoplasm]

38. chromate diffusion extracellular to periplasm
   chromate [extracellular] ⇌ chromate [periplasm]

39. cytosine diffusion extracellular to periplasm
   cytosine [extracellular] ⇌ cytosine [periplasm]

40. cytosine transport in via proton symport, periplasmatic
   cytosine [periplasm] + H+ [periplasm] → cytosine [cytoplasm] + H+ [cytoplasm]

41. Cu2+ diffusion extracellular to periplasm
   Cu2+ [extracellular] ⇌ Cu2+ [periplasm]

42. Copper transport via ABC system, periplasmatic
   ATP [cytoplasm] + Cu2+ [periplasm] + H2O [cytoplasm] → ADP [cytoplasm] + Cu2+ [cytoplasm] + H+ [cytoplasm] + phosphate [cytoplasm]

43. Copper export via ATPase, periplasmatic
   ATP [cytoplasm] + Cu2+ [cytoplasm] + H2O [cytoplasm] → ADP [cytoplasm] + Cu2+ [periplasm] + H+ [cytoplasm] + phosphate [cytoplasm]

44. Cytidine diffusion extracellular to periplasm
   Cytidine [extracellular] ⇌ Cytidine [periplasm]

45. Cytidine Transport in via Proton Symport, Reversible, periplasmatic
   Cytidine [periplasm] + H+ [periplasm] ⇌ Cytidine [cytoplasm] + H+ [cytoplasm]

46. 2-deoxyadenosine diffusion extracellular to periplasm
   2-deoxyadenosine [extracellular] ⇌ 2-deoxyadenosine [periplasm]

47. deoxyadenosine transport in via proton symport reversible, periplasmatic
   2-deoxyadenosine [periplasm] + H+ [periplasm] ⇌ 2-deoxyadenosine [cytoplasm] + H+ [cytoplasm]

48. Deoxycytidine diffusion extracellular to periplasm
   Deoxycytidine [extracellular] ⇌ Deoxycytidine [periplasm]

49. deoxycytidine transport in via proton symport reversible, periplasmatic
   Deoxycytidine [periplasm] + H+ [periplasm] ⇌ Deoxycytidine [cytoplasm] + H+ [cytoplasm]

50. Gemcitabine diffusion extracellular to periplasm
   Gemcitabine [extracellular] ⇌ Gemcitabine [periplasm]

51. Gemcitabine (2,2-difluorodeoxycytidine) Purine nucleoside ABC transporter, periplasmatic
   ATP [cytoplasm] + Gemcitabine [periplasm] + H2O [cytoplasm] → ADP [cytoplasm] + Gemcitabine [cytoplasm] + H+ [cytoplasm] + phosphate [cytoplasm]

52. 2,2-Difluorodeoxyuridine export, periplasmatic
   2,2-Difluorodeoxyuridine [cytoplasm] → 2,2-Difluorodeoxyuridine [periplasm]

53. 2,2-Difluorodeoxyuridine diffusion extracellular to periplasm
   2,2-Difluorodeoxyuridine [extracellular] ⇌ 2,2-Difluorodeoxyuridine [periplasm]

54. Deoxyguanosine diffusion extracellular to periplasm
   Deoxyguanosine [extracellular] ⇌ Deoxyguanosine [periplasm]

55. deoxyguanosine transport in via proton symport, periplasmatic
   Deoxyguanosine [periplasm] + H+ [periplasm] → Deoxyguanosine [cytoplasm] + H+ [cytoplasm]

56. Deoxyinosine diffusion extracellular to periplasm
   Deoxyinosine [extracellular] ⇌ Deoxyinosine [periplasm]

57. deoxyinosine transport in via proton symport, periplasmatic
   Deoxyinosine [periplasm] + H+ [periplasm] → Deoxyinosine [cytoplasm] + H+ [cytoplasm]

58. Deoxyuridine diffusion extracellular to periplasm
   Deoxyuridine [extracellular] ⇌ Deoxyuridine [periplasm]

59. deoxyuridine transport in via proton symport, periplasmatic
   Deoxyuridine [periplasm] + H+ [periplasm] → Deoxyuridine [cytoplasm] + H+ [cytoplasm]

60. Fe2+ diffusion extracellular to periplasm
   Fe2+ [extracellular] ⇌ Fe2+ [periplasm]

61. iron (II) transport via ABC system, periplasmatic
   ATP [cytoplasm] + Fe2+ [periplasm] + H2O [cytoplasm] → ADP [cytoplasm] + Fe2+ [cytoplasm] + H+ [cytoplasm] + phosphate [cytoplasm]

62. Fe3+ diffusion extracellular to periplasm
   Fe3+ [extracellular] ⇌ Fe3+ [periplasm]

63. iron (III) transport via ABC system, periplasmatic, EC 3.6.3.30
   ATP [cytoplasm] + Fe3+ [periplasm] + H2O [cytoplasm] → ADP [cytoplasm] + Fe3+ [cytoplasm] + H+ [cytoplasm] + phosphate [cytoplasm]

64. Formate diffusion extracellular to periplasm
   Formate [extracellular] ⇌ Formate [periplasm]

65. formate transport via diffusion, periplasmatic
   Formate [periplasm] ⇌ Formate [cytoplasm]

66. D-Fructose diffusion extracellular to periplasm
   D-Fructose [extracellular] ⇌ D-Fructose [periplasm]

67. Fumarate diffusion extracellular to periplasm
   Fumarate [extracellular] ⇌ Fumarate [periplasm]

68. fumarate irreversible transport via symport, periplasmatic
   Fumarate [periplasm] + H+ [periplasm] → Fumarate [cytoplasm] + H+ [cytoplasm]

69. D-Galactose diffusion extracellular to periplasm
   D-Galactose [extracellular] ⇌ D-Galactose [periplasm]

70. Galactose Transport (Uniport), periplasmatic
   D-Galactose [periplasm] ⇌ D-Galactose [cytoplasm]

71. glycolaldehyde diffusion extracellular to periplasm
   glycolaldehyde [extracellular] ⇌ glycolaldehyde [periplasm]

72. Glycoaldehydye reversible transport, periplasmatic
   glycolaldehyde [periplasm] ⇌ glycolaldehyde [cytoplasm]

73. D-glucose diffusion extracellular to periplasm
   D-glucose [extracellular] ⇌ D-glucose [periplasm]

74. D-glucose transport via ABC system, periplasmatic, EC 3.6.3.17
   ATP [cytoplasm] + D-glucose [periplasm] + H2O [cytoplasm] → ADP [cytoplasm] + D-glucose [cytoplasm] + H+ [cytoplasm] + phosphate [cytoplasm]

75. L-glutamate diffusion extracellular to periplasm
   L-glutamate [extracellular] ⇌ L-glutamate [periplasm]

76. L-glutamate transport via proton symport, reversible, periplasmatic
   L-glutamate [periplasm] + H+ [periplasm] ⇌ L-glutamate [cytoplasm] + H+ [cytoplasm]

77. Guanosine diffusion extracellular to periplasm
   Guanosine [extracellular] ⇌ Guanosine [periplasm]

78. Guanosine Transport in via Proton Symport Reversible, periplasmatic
   Guanosine [periplasm] + H+ [periplasm] ⇌ Guanosine [cytoplasm] + H+ [cytoplasm]

79. Oxidized glutathione diffusion extracellular to periplasm
   Oxidized glutathione [extracellular] ⇌ Oxidized glutathione [periplasm]

80. oxidized glutathione irreversible uniport, periplasmatic
   Oxidized glutathione [periplasm] → Oxidized glutathione [cytoplasm]

81. Guanine diffusion extracellular to periplasm
   Guanine [extracellular] ⇌ Guanine [periplasm]

82. guanine transport in via proton symport, periplasmatic
   Guanine [periplasm] + H+ [periplasm] → Guanine [cytoplasm] + H+ [cytoplasm]

83. Water diffusion extracellular to periplasm
   H2O [extracellular] ⇌ H2O [periplasm]

84. H2O Transport via Diffusion, periplasmatic
   H2O [periplasm] ⇌ H2O [cytoplasm]

85. Mercury (Hg+2) ABC transporter, periplasmatic
   ATP [cytoplasm] + H2O [cytoplasm] + Hg2+ [cytoplasm] → ADP [cytoplasm] + H+ [cytoplasm] + Hg2+ [periplasm] + phosphate [cytoplasm]

86. Hg2+ diffusion extracellular to periplasm
   Hg2+ [extracellular] ⇌ Hg2+ [periplasm]

87. L-histidine diffusion extracellular to periplasm
   L-histidine [extracellular] ⇌ L-histidine [periplasm]

88. L-histidine reversible transport via proton symport, periplasmatic
   H+ [periplasm] + L-histidine [periplasm] ⇌ H+ [cytoplasm] + L-histidine [cytoplasm]

89. Hypoxanthine diffusion extracellular to periplasm
   Hypoxanthine [extracellular] ⇌ Hypoxanthine [periplasm]

90. Hypoxanthine transport irreversible, periplasmatic
   Hypoxanthine [periplasm] → Hypoxanthine [cytoplasm]

91. proton diffusion extracellular to periplasm
   H+ [extracellular] ⇌ H+ [periplasm]

92. L-isoleucine diffusion extracellular to periplasm
   L-isoleucine [extracellular] ⇌ L-isoleucine [periplasm]

93. L-isoleucine reversible transport via proton symport, periplasmatic
   H+ [periplasm] + L-isoleucine [periplasm] ⇌ H+ [cytoplasm] + L-isoleucine [cytoplasm]

94. Inosine diffusion extracellular to periplasm
   Inosine [extracellular] ⇌ Inosine [periplasm]

95. Inosine Transport in via Proton Symport, Reversible, periplasmatic
   H+ [periplasm] + Inosine [periplasm] ⇌ H+ [cytoplasm] + Inosine [cytoplasm]

96. potassium diffusion extracellular to periplasm
   potassium [extracellular] ⇌ potassium [periplasm]

97. potassium transport via uniport reversible (facilitated diffusion), periplasmatic
   potassium [periplasm] ⇌ potassium [cytoplasm]

98. potassium proton antiporter irreversible, periplasmatic
   H+ [periplasm] + potassium [cytoplasm] → H+ [cytoplasm] + potassium [periplasm]

99. Lactulose diffusion extracellular to periplasm
   Lactulose [extracellular] ⇌ Lactulose [periplasm]

100. Lactulose transport via proton symport, periplasmatic
   H+ [periplasm] + Lactulose [periplasm] ⇌ H+ [cytoplasm] + Lactulose [cytoplasm]

101. D-lactate diffusion extracellular to periplasm
   D-lactate [extracellular] ⇌ D-lactate [periplasm]

102. D-Lactate Transport via Proton Symport, periplasmatic
   H+ [periplasm] + D-lactate [periplasm] ⇌ H+ [cytoplasm] + D-lactate [cytoplasm]

103. Lactose diffusion extracellular to periplasm
   Lactose [extracellular] ⇌ Lactose [periplasm]

104. lactose transport via ABC system (import), periplasmatic
   ATP [cytoplasm] + H2O [cytoplasm] + Lactose [periplasm] → ADP [cytoplasm] + H+ [cytoplasm] + Lactose [cytoplasm] + phosphate [cytoplasm]

105. L-leucine diffusion extracellular to periplasm
   L-leucine [extracellular] ⇌ L-leucine [periplasm]

106. L-leucine reversible transport via proton symport, periplasmatic
   H+ [periplasm] + L-leucine [periplasm] ⇌ H+ [cytoplasm] + L-leucine [cytoplasm]

107. L-lysine diffusion extracellular to periplasm
   L-lysine [extracellular] ⇌ L-lysine [periplasm]

108. L-lysine transport out via proton antiport reversible, periplasmatic
   H+ [periplasm] + L-lysine [cytoplasm] ⇌ H+ [cytoplasm] + L-lysine [periplasm]

109. Maltose diffusion extracellular to periplasm
   Maltose [extracellular] ⇌ Maltose [periplasm]

110. maltose transport via ABC system, periplasmatic, EC 3.6.3.19
   ATP [cytoplasm] + H2O [cytoplasm] + Maltose [periplasm] → ADP [cytoplasm] + H+ [cytoplasm] + Maltose [cytoplasm] + phosphate [cytoplasm]

111. mannotriose (beta-1,4) diffusion extracellular to periplasm
   mannotriose (beta-1,4) [extracellular] ⇌ mannotriose (beta-1,4) [periplasm]

112. mannotriose transport via ABC transporter, periplasmatic
   ATP [cytoplasm] + H2O [cytoplasm] + mannotriose (beta-1,4) [periplasm] → ADP [cytoplasm] + H+ [cytoplasm] + mannotriose (beta-1,4) [cytoplasm] + phosphate [cytoplasm]

113. D-Mannose diffusion extracellular to periplasm
   D-Mannose [extracellular] ⇌ D-Mannose [periplasm]

114. mannose transport via ABC transporter, periplasmatic
   ATP [cytoplasm] + H2O [cytoplasm] + D-Mannose [periplasm] → ADP [cytoplasm] + H+ [cytoplasm] + D-Mannose [cytoplasm] + phosphate [cytoplasm]

115. L-methionine diffusion extracellular to periplasm
   L-methionine [extracellular] ⇌ L-methionine [periplasm]

116. L-methionine transport via ABC system, periplasmatic
   ATP [cytoplasm] + H2O [cytoplasm] + L-methionine [periplasm] → ADP [cytoplasm] + H+ [cytoplasm] + L-methionine [cytoplasm] + phosphate [cytoplasm]

117. L-methionine reversible transport via proton symport, periplasmatic
   H+ [periplasm] + L-methionine [periplasm] ⇌ H+ [cytoplasm] + L-methionine [cytoplasm]

118. magnesium diffusion extracellular to periplasm
   magnesium [extracellular] ⇌ magnesium [periplasm]

119. magnesium transport via ABC system, periplasmatic
   ATP [cytoplasm] + H2O [cytoplasm] + magnesium [periplasm] → ADP [cytoplasm] + H+ [cytoplasm] + magnesium [cytoplasm] + phosphate [cytoplasm]

120. Menaquinone Secretion/ Uptake (Menaquinone 8), periplasmatic
   Menaquinone 8 [cytoplasm] ⇌ Menaquinone 8 [periplasm]

121. Menaquinone 8 diffusion extracellular to periplasm
   Menaquinone 8 [extracellular] ⇌ Menaquinone 8 [periplasm]

122. Mn2+ diffusion extracellular to periplasm
   Mn2+ [extracellular] ⇌ Mn2+ [periplasm]

123. manganese transport in via proton symport, periplasmatic
   H+ [periplasm] + Mn2+ [periplasm] → H+ [cytoplasm] + Mn2+ [cytoplasm]

124. Nitrous oxide diffusion extracellular to periplasm
   Nitrous oxide [extracellular] ⇌ Nitrous oxide [periplasm]

125. Sodium diffusion extracellular to periplasm
   Sodium [extracellular] ⇌ Sodium [periplasm]

126. Nicotinic acid transport by proton symport reversible, periplasmatic
   H+ [cytoplasm] + Nicotinate [cytoplasm] ⇌ H+ [periplasm] + Nicotinate [periplasm]

127. Nicotinate diffusion extracellular to periplasm
   Nicotinate [extracellular] ⇌ Nicotinate [periplasm]

128. Sodium Proton Antiporter (H:Na Is 1:1), periplasmatic
   H+ [periplasm] + Sodium [cytoplasm] ⇌ H+ [cytoplasm] + Sodium [periplasm]

129. Transport of Ammonium ion, periplasmatic
   Ammonium [periplasm] ⇌ Ammonium [cytoplasm]

130. Ammonium diffusion extracellular to periplasm
   Ammonium [extracellular] ⇌ Ammonium [periplasm]

131. Nitrite diffusion extracellular to periplasm
   Nitrite [extracellular] ⇌ Nitrite [periplasm]

132. Nitric oxide diffusion extracellular to periplasm
   Nitric oxide [extracellular] ⇌ Nitric oxide [periplasm]

133. O2 diffusion extracellular to periplasm
   O2 [extracellular] ⇌ O2 [periplasm]

134. O2 Transport (Diffusion), periplasmatic
   O2 [periplasm] ⇌ O2 [cytoplasm]

135. Lead diffusion extracellular to periplasm
   Lead [extracellular] ⇌ Lead [periplasm]

136. Lead (Pb+2) ABC transporter, periplasmatic
   ATP [cytoplasm] + H2O [cytoplasm] + Lead [cytoplasm] → ADP [cytoplasm] + H+ [cytoplasm] + Lead [periplasm] + phosphate [cytoplasm]

137. Protoheme diffusion extracellular to periplasm
   Protoheme [extracellular] ⇌ Protoheme [periplasm]

138. Heme transport via ABC system, periplasmatic
   ATP [cytoplasm] + H2O [cytoplasm] + Protoheme [periplasm] → ADP [cytoplasm] + H+ [cytoplasm] + Protoheme [cytoplasm] + phosphate [cytoplasm]

139. L-phenylalanine diffusion extracellular to periplasm
   L-phenylalanine [extracellular] ⇌ L-phenylalanine [periplasm]

140. L-phenylalanine reversible transport via proton symport, periplasmatic
   H+ [periplasm] + L-phenylalanine [periplasm] ⇌ H+ [cytoplasm] + L-phenylalanine [cytoplasm]

141. PIt7ir, periplasmatic
   3 Sodium [periplasm] + phosphate [periplasm] → 3 Sodium [cytoplasm] + phosphate [cytoplasm]

142. hydrogenphosphate diffusion extracellular to periplasm
   phosphate [extracellular] ⇌ phosphate [periplasm]

143. (R)-Pantothenate diffusion extracellular to periplasm
   (R)-Pantothenate [extracellular] ⇌ (R)-Pantothenate [periplasm]

144. Pantothenate transport via ECF transporter, periplasmatic
   ATP [cytoplasm] + H2O [cytoplasm] + (R)-Pantothenate [periplasm] → ADP [cytoplasm] + H+ [cytoplasm] + phosphate [cytoplasm] + (R)-Pantothenate [cytoplasm]

145. L-proline diffusion extracellular to periplasm
   L-proline [extracellular] ⇌ L-proline [periplasm]

146. Transport of Proline via Pat4, periplasmatic
   L-proline [periplasm] ⇌ L-proline [cytoplasm]

147. Putrescine diffusion extracellular to periplasm
   Putrescine [extracellular] ⇌ Putrescine [periplasm]

148. putrescine transport in via proton symport, periplasmatic
   H+ [periplasm] + Putrescine [periplasm] → H+ [cytoplasm] + Putrescine [cytoplasm]

149. Pyridoxamine diffusion extracellular to periplasm
   Pyridoxamine [extracellular] ⇌ Pyridoxamine [periplasm]

150. Pyridoxamine transport via ECF transporter, periplasmatic
   ATP [cytoplasm] + H2O [cytoplasm] + Pyridoxamine [periplasm] → ADP [cytoplasm] + H+ [cytoplasm] + phosphate [cytoplasm] + Pyridoxamine [cytoplasm]

151. Pyridoxine diffusion extracellular to periplasm
   Pyridoxine [extracellular] ⇌ Pyridoxine [periplasm]

152. Pyridoxine transport via ECF transporter, periplasmatic
   ATP [cytoplasm] + H2O [cytoplasm] + Pyridoxine [periplasm] → ADP [cytoplasm] + H+ [cytoplasm] + phosphate [cytoplasm] + Pyridoxine [cytoplasm]

153. Pyridoxal diffusion extracellular to periplasm
   Pyridoxal [extracellular] ⇌ Pyridoxal [periplasm]

154. Pyridoxal transport via ECF transporter, periplasmatic
   ATP [cytoplasm] + H2O [cytoplasm] + Pyridoxal [periplasm] → ADP [cytoplasm] + H+ [cytoplasm] + phosphate [cytoplasm] + Pyridoxal [cytoplasm]

155. Ubiquinone-8 uptake via ABC transporter, periplasmatic
   ATP [cytoplasm] + H2O [cytoplasm] + Ubiquinone-8 [periplasm] → ADP [cytoplasm] + H+ [cytoplasm] + phosphate [cytoplasm] + Ubiquinone-8 [cytoplasm]

156. Ubiquinone-8 diffusion extracellular to periplasm
   Ubiquinone-8 [extracellular] ⇌ Ubiquinone-8 [periplasm]

157. R406 diffusion extracellular to periplasm
   R406 [extracellular] ⇌ R406 [periplasm]

158. R788 (Fostamatinib) diffusion extracellular to periplasm
   R788 (Fostamatinib) [extracellular] ⇌ R788 (Fostamatinib) [periplasm]

159. Raffinose diffusion extracellular to periplasm
   Raffinose [extracellular] ⇌ Raffinose [periplasm]

160. raffinose transport via ABC system (import), periplasmatic
   ATP [cytoplasm] + H2O [cytoplasm] + Raffinose [periplasm] → ADP [cytoplasm] + H+ [cytoplasm] + phosphate [cytoplasm] + Raffinose [cytoplasm]

161. Siroheme diffusion extracellular to periplasm
   Siroheme [extracellular] ⇌ Siroheme [periplasm]

162. Siroheme transport via ABC system, periplasmatic
   ATP [cytoplasm] + H2O [cytoplasm] + Siroheme [periplasm] → ADP [cytoplasm] + H+ [cytoplasm] + phosphate [cytoplasm] + Siroheme [cytoplasm]

163. sulfate diffusion extracellular to periplasm
   sulfate [extracellular] ⇌ sulfate [periplasm]

164. sulfate transport in via proton symport, periplasmatic
   H+ [periplasm] + sulfate [periplasm] ⇌ H+ [cytoplasm] + sulfate [cytoplasm]

165. Spermidine diffusion extracellular to periplasm
   Spermidine [extracellular] ⇌ Spermidine [periplasm]

166. spermidine transport via ABC system, periplasmatic, EC 3.6.3.31
   ATP [cytoplasm] + H2O [cytoplasm] + Spermidine [periplasm] → ADP [cytoplasm] + H+ [cytoplasm] + phosphate [cytoplasm] + Spermidine [cytoplasm]

167. Sorivudine diffusion extracellular to periplasm
   Sorivudine [extracellular] ⇌ Sorivudine [periplasm]

168. Sorivudine transport in via proton symport, periplasmatic
   H+ [periplasm] + Sorivudine [periplasm] → H+ [cytoplasm] + Sorivudine [cytoplasm]

169. Stachyose diffusion extracellular to periplasm
   Stachyose [extracellular] ⇌ Stachyose [periplasm]

170. stachyose transport via ABC system (import), periplasmatic
   ATP [cytoplasm] + H2O [cytoplasm] + Stachyose [periplasm] → ADP [cytoplasm] + H+ [cytoplasm] + phosphate [cytoplasm] + Stachyose [cytoplasm]

171. Succinate diffusion extracellular to periplasm
   Succinate [extracellular] ⇌ Succinate [periplasm]

172. succinate transport via proton symport, periplasmatic
   H+ [periplasm] + Succinate [periplasm] ⇌ H+ [cytoplasm] + Succinate [cytoplasm]

173. Sucrose diffusion extracellular to periplasm
   Sucrose [extracellular] ⇌ Sucrose [periplasm]

174. sucrose transport in via proton symport, periplasmatic
   H+ [periplasm] + Sucrose [periplasm] → H+ [cytoplasm] + Sucrose [cytoplasm]

175. Thiamin diffusion extracellular to periplasm
   Thiamin [extracellular] ⇌ Thiamin [periplasm]

176. Thiamine Transport in via Proton Antiport, periplasmatic
   H+ [cytoplasm] + Thiamin [periplasm] ⇌ H+ [periplasm] + Thiamin [cytoplasm]

177. L-threonine diffusion extracellular to periplasm
   L-threonine [extracellular] ⇌ L-threonine [periplasm]

178. L-threonine reversible transport via proton symport, periplasmatic
   H+ [periplasm] + L-threonine [periplasm] ⇌ H+ [cytoplasm] + L-threonine [cytoplasm]

179. Thymidine diffusion extracellular to periplasm
   Thymidine [extracellular] ⇌ Thymidine [periplasm]

180. Thymidine Transport in via Proton Symport Reversible, periplasmatic
   H+ [periplasm] + Thymidine [periplasm] ⇌ H+ [cytoplasm] + Thymidine [cytoplasm]

181. L-tryptophan diffusion extracellular to periplasm
   L-tryptophan [extracellular] ⇌ L-tryptophan [periplasm]

182. L-tryptophan reversible transport via proton symport, periplasmatic
   H+ [periplasm] + L-tryptophan [periplasm] ⇌ H+ [cytoplasm] + L-tryptophan [cytoplasm]

183. L-tyrosine diffusion extracellular to periplasm
   L-tyrosine [extracellular] ⇌ L-tyrosine [periplasm]

184. L-tyrosine reversible transport via proton symport, periplasmatic
   H+ [periplasm] + L-tyrosine [periplasm] ⇌ H+ [cytoplasm] + L-tyrosine [cytoplasm]

185. uracil diffusion extracellular to periplasm
   uracil [extracellular] ⇌ uracil [periplasm]

186. uracil transport in via proton symport, periplasmatic
   H+ [periplasm] + uracil [periplasm] → H+ [cytoplasm] + uracil [cytoplasm]

187. Uridine diffusion extracellular to periplasm
   Uridine [extracellular] ⇌ Uridine [periplasm]

188. Uridine Transport in via Proton Symport Reversible, periplasmatic
   H+ [periplasm] + Uridine [periplasm] ⇌ H+ [cytoplasm] + Uridine [cytoplasm]

189. L-valine diffusion extracellular to periplasm
   L-valine [extracellular] ⇌ L-valine [periplasm]

190. L-valine reversible transport via proton symport, periplasmatic
   H+ [periplasm] + L-valine [periplasm] ⇌ H+ [cytoplasm] + L-valine [cytoplasm]

191. Xanthine diffusion extracellular to periplasm
   Xanthine [extracellular] ⇌ Xanthine [periplasm]

192. xanthine transport in via proton symport, periplasmatic
   H+ [periplasm] + Xanthine [periplasm] → H+ [cytoplasm] + Xanthine [cytoplasm]

193. Zinc diffusion extracellular to periplasm
   Zinc [extracellular] ⇌ Zinc [periplasm]

194. zinc transport via ABC system, periplasmatic, EC 3.6.3.5
   ATP [cytoplasm] + H2O [cytoplasm] + Zinc [periplasm] → ADP [cytoplasm] + H+ [cytoplasm] + phosphate [cytoplasm] + Zinc [cytoplasm]

Subsystem: Transport, periplasmatic